Taurine and hypotaurine metabolism - Penaeus vannamei (Pacific white shrimp)
KEGG pathway pvm00430
Organism: Penaeus vannamei (Pacific white shrimp) (Eukaryotes > Animals > other Arthropods > Crustaceans)
Projected from a reference pathway through KEGG orthologs, so not all of it need apply to this organism.
Class: Metabolism > Metabolism of other amino acids

[Reactions]
  L-Cysteine => 3-Sulfino-L-alanine. L-Cysteine + Oxygen <=> 3-Sulfino-L-alanine (R00893, EC 1.13.11.20). Catalysed by cysteine dioxygenase: 113815679.
  L-Cysteate => Taurine. L-Cysteate <=> Taurine + CO2 (R01682, EC 4.1.1.15, 4.1.1.29). Catalysed by glutamate decarboxylase: Gad1 (113825626); sulfinoalanine decarboxylase / aspartate 1-decarboxylase: 113806937, 113810978, b (113820734).
  Taurine => 5-L-Glutamyl-taurine. (5-L-Glutamyl)-peptide + Taurine <=> Peptide + 5-L-Glutamyl-taurine (R01687, EC 2.3.2.2). Catalysed by gamma-glutamyltranspeptidase / glutathione hydrolase: 138864228; gamma-glutamyltranspeptidase / glutathione hydrolase / leukotriene-C4 hydrolase: 113815919.
  3-Sulfino-L-alanine => Hypotaurine. 3-Sulfino-L-alanine <=> Hypotaurine + CO2 (R02466, EC 4.1.1.15, 4.1.1.29). Catalysed by glutamate decarboxylase: Gad1; sulfinoalanine decarboxylase / aspartate 1-decarboxylase: 113806937, 113810978, b.
  Cysteamine => Hypotaurine. Cysteamine + Oxygen <=> Hypotaurine (R02467, EC 1.13.11.19). Catalysed by cysteamine dioxygenase: 113810371.

[Compounds on the reference map, across all species]
Pyruvate; Acetyl-CoA; L-Glutamate; 2-Oxoglutarate; Acetate; L-Alanine; Acetaldehyde; Sulfite; L-Cysteine; Acetyl phosphate; Taurine; L-Cysteate; Hypotaurine; Sulfoacetaldehyde; 3-Sulfino-L-alanine; Cysteamine; Taurocyamine; N-Phosphotaurocyamine; Taurocholate; 2-Hydroxyethanesulfonate; 5-L-Glutamyl-taurine; Aminoacetaldehyde; Sulfoacetate; Sulfoacetyl-CoA

[Related pathways]
  Cysteine and methionine metabolism; Glutathione metabolism; Pyruvate metabolism; Sulfur metabolism
